Organism: Bradyrhizobium nanningense. Proteins placed by automatic annotation (unreviewed entries).

Sub-pathway: protein N(6)-(lipoyl)lysine from octanoyl-[acyl-carrier-protein]
Step 1 of 2: lipoyl(octanoyl) transferase (EC 2.3.1.181). Genes: lipB (XH99_11565, A0A4Q0S699)
  octanoyl-[ACP] + L-lysyl-[protein] = N(6)-octanoyl-L-lysyl-[protein] + holo-[ACP] + H(+) [RHEA:17665]
Step 2 of 2: lipoyl synthase (EC 2.8.1.8). Genes: lipA (XH99_31600, A0A4Q0RVS2)
  [[Fe-S] cluster scaffold protein carrying a second [4Fe-4S](2+) cluster] + N(6)-octanoyl-L-lysyl-[protein] + 2 oxidized [2Fe-2S]-[ferredoxin] + 2 S-adenosyl-L-methionine + 4 H(+) = [[Fe-S] cluster scaffold protein] + N(6)-[(R)-dihydrolipoyl]-L-lysyl-[protein] + 4 Fe(3+) + 2 hydrogen sulfide + 2 5'-deoxyadenosine + 2 L-methionine + 2 reduced [2Fe-2S]-[ferredoxin] [RHEA:16585]

Pathway: protein lipoylation via endogenous pathway (protein modification) in Bradyrhizobium nanningense.
